Heme biosynthesis

Organism: Xenopus tropicalis
Source: Reactome R-XTR-189451; GO: heme biosynthetic process (GO:0006783)

Inferred computationally, by protein orthology, from the curated human pathway; names of forms and residue numbers follow that pathway's proteins.

References, PMID: 10522552, 26774916, 16839620, 20506125

Parent pathway: Porphyrin metabolism

Steps, following the curated links (steps without a link are placed after those that make their inputs):

1. heme b(in) = heme b(out)
Reaction: heme [mitochondrial matrix] -> ferroheme [cytosol]
Catalysed by: FLVCR1-2 [mitochondrial inner membrane], heme transmembrane transporter activity
Where:
  heme = ferroheme b(2-)
  ferroheme = ferroheme b(2-)
References, PMID: 23187127
Leads to: step 3, step 2
Leads on, in another pathway, to: HMOX1 dimer, HMOX2 cleave heme (in Cytoprotection by HMOX1)

2. Export of heme to the blood by ABCG2
Reaction: ferroheme [cytosol] + H2O [cytosol] + ATP [cytosol] -> ADP [cytosol] + heme [extracellular region] + H+ [cytosol] + Pi [cytosol]
Catalysed by: ABCG2 tetramer [plasma membrane], ABC-type heme transporter activity (EC 7.6.2.5)
Where:
  ABCG2 tetramer = complex of 4 HC-ABCG2
  HC-ABCG2: with L-cystine (cross-link) at 603
References, PMID: 15001581, 14576842, 12958161, 24782769, 15044468
Leads to: step 14

3. heme b(in) = heme b(out)
Reaction: ferroheme [cytosol] -> heme [extracellular region]
Catalysed by: FLVCR1-1 [plasma membrane], heme transmembrane transporter activity
References, PMID: 24782769, 18815190, 15369674
Leads to: step 14

4. ALAS condenses SUCC-CoA and Gly to form dALA
Reaction: H+ + SUCC-CoA + Gly -> CoA + CO2 + dALA
Takes place in: mitochondrial matrix
Catalysed by: ALAS1,2, 5-aminolevulinate synthase activity (EC 2.3.1.37)
Inhibited by: heme
Where:
  SUCC-CoA = succinyl-CoA(5-)
  Gly = glycine zwitterion
  CoA = coenzyme A(4-)
  dALA = 5-ammoniolevulinate
  ALAS1,2 = any of ALAS1 homodimer (pyridoxal phosphate cofactor), ALAS2 homodimer (pyridoxal phosphate cofactor)
  ALAS1 homodimer (pyridoxal phosphate cofactor) = complex of 2 PXLP-ALAS1
  PXLP-ALAS1: with N6-pyridoxal phosphate-L-lysine
  ALAS2 homodimer (pyridoxal phosphate cofactor) = complex of 2 PXLP-K391-ALAS2
  PXLP-K391-ALAS2: with N6-pyridoxal phosphate-L-lysine at 391
References, PMID: 16121195, 1939222

5. ALAD condenses 2 dALAs to form PBG
Reaction: 2 dALA -> 2 H2O + H+ + PBG
Takes place in: cytosol
Catalysed by: 8x(ALAD:Zn2+), porphobilinogen synthase activity (EC 4.2.1.24)
Inhibited by: 8xALAD:Pb2+:Zn2+
Where:
  PBG = porphobilinogen(1-)
  8x(ALAD:Zn2+) = complex of 8 ALAD, 8 Zn2+
  8xALAD:Pb2+:Zn2+ = complex of 4 Pb2+, 8 ALAD, 4 Zn2+
  Pb2+ = lead(0)
References, PMID: 11032836, 7354072, 11032841, 10706561, 15381398
Leads to: step 6

6. 4 PBGs bind to form HMB
Reaction: H2O + 4 PBG -> 4 NH4+ + HMBL
Takes place in: cytosol
Catalysed by: HMBS:DIPY, hydroxymethylbilane synthase activity (active unit: HMBS) (EC 2.5.1.61)
Where:
  HMBL = preuroporphyrinogen(8-)
  HMBS:DIPY = complex of HMBS, DIPY
  DIPY = dipyrromethane
References, PMID: 12773194, 7354069
Leads to: step 7

7. UROS transforms HMB to URO3
Reaction: HMBL -> H2O + URO3
Takes place in: cytosol
Catalysed by: UROS, uroporphyrinogen-III synthase activity (EC 4.2.1.75)
Where:
  URO3 = uroporphyrinogen III(8-)
References, PMID: 3805019, 7592565
Leads to: step 8

8. UROD decarboxylates URO3 to COPRO3
Reaction: 4 H+ + URO3 -> COPRO3 + 4 CO2
Takes place in: cytosol
Catalysed by: 2xUROD, carbon-carbon lyase activity (EC 4.1)
Where:
  COPRO3 = coproporphyrinogen III(4-)
  2xUROD = complex of 2 UROD
References, PMID: 8644733, 6822570, 9564029

9. CPO transforms COPRO3 to PPGEN9
Reaction: COPRO3 + O2 + H+ -> PPGEN9 + H2O + 2 CO2
Takes place in: mitochondrial intermembrane space
Catalysed by: 2xCPO, coproporphyrinogen oxidase activity (EC 1.3.3.3)
Where:
  PPGEN9 = protoporphyrinogen(2-)
  2xCPO = complex of 2 CPOX(111-454)
References, PMID: 8159699, 666752, 16258391, 16176984
Leads to: step 10

10. PPO oxidises PPGEN9 to PRIN9
Reaction: 3 O2 + PPGEN9 -> 3 H2O2 + PRIN9
Takes place in: mitochondrial intermembrane space
Catalysed by: 2xPPOX:FAD, protoporphyrinogen oxidase activity, oxygen as acceptor (EC 1.3.3.4)
Where:
  PRIN9 = protoporphyrin(2-)
  2xPPOX:FAD = complex of FAD, 2 PPOX
References, PMID: 23467411, 8771201

11. FECH binds Fe2+ to PRIN9 to form heme
Reaction: PRIN9 [mitochondrial matrix] + Fe2+ [mitochondrial matrix] -> 2 H+ [mitochondrial matrix] + heme b [mitochondrial inner membrane]
Catalysed by: 2x(FECH:2Fe-2S cluster) [mitochondrial inner membrane], protoporphyrin ferrochelatase activity (EC 4.98.1.1)
Inhibited by: Pb2+ [mitochondrial matrix]
Where:
  2x(FECH:2Fe-2S cluster) = complex of 2 FECH, 2 2Fe-2S
References, PMID: 11175906, 3327432
Leads to: step 12

12. COX10 transforms heme to heme O
Reaction: FPP [mitochondrial matrix] + heme b [mitochondrial inner membrane] + H2O [mitochondrial matrix] -> heme O [mitochondrial inner membrane] + PPi [mitochondrial matrix]
Catalysed by: COX10(?-443) [mitochondrial inner membrane], protoheme IX farnesyltransferase activity (EC 2.5.1.141)
Where:
  FPP = 2-trans,6-trans-farnesyl diphosphate(3-)
  heme O = ferroheme o(2-)
References, PMID: 8078902, 34428995, 9177788
Leads to: step 13

13. COX15 transforms heme O to heme A
Reaction: heme O [mitochondrial inner membrane] + 2 hydrogen acceptor [mitochondrial matrix] + H2O [mitochondrial matrix] -> 2 hydrogen donor [mitochondrial matrix] + heme A [mitochondrial inner membrane]
Catalysed by: COX15 [mitochondrial inner membrane], heme A synthase activity (EC 1.17.99.9)
Where:
  heme A = ferroheme a(2-)
References, PMID: 12474143, 9878253, 34428995, 15863660, 15235026

14. ALB binds extracellular heme
Reaction: ALB + heme -> ALB:heme
Takes place in: extracellular region
Catalysed by: ALB, heme binding
Where:
  ALB:heme = complex of ALB, heme
References, PMID: 20705604, 36979511

15. UROD decarboxylates URO1 to COPRO1
Reaction: 4 H+ + URO1 -> 4 CO2 + COPRO1
Takes place in: cytosol
Catalysed by: 2xUROD, carbon-carbon lyase activity (EC 4.1)
Where:
  URO1 = uroporphyrinogen I(8-)
  COPRO1 = coproporphyrinogen I(4-)
References, PMID: 8644733, 6822570, 9564029

Members (14): abcg2, alad, alas1, alas2, alb, cox10, cox15, cpox, fech, flvcr1, hmbs, ppox, urod, uros